Pathway: beta-Alanine metabolism - Ursus arctos (brown bear)
KEGG pathway uah00410
Organism: Ursus arctos (brown bear) (Eukaryotes > Animals > Mammals > Carnivora)
Genes are placed on KEGG's reference pathway by orthology. The organism may not use every step.
Class: Metabolism > Metabolism of other amino acids

[Pyrimidine degradation, uracil => beta-alanine, thymine => 3-aminoisobutanoate (module M00046, complete in this genome)]
1) Uracil <=> 5,6-Dihydrouracil. 5,6-Dihydrouracil + NADP+ <=> Uracil + NADPH + H+ (R00978, EC 1.3.1.2). Catalysed by dihydropyrimidine dehydrogenase (NADP+): DPYD (113254371).
2) 5,6-Dihydrouracil <=> 3-Ureidopropionate. 5,6-Dihydrouracil + H2O <=> 3-Ureidopropionate (R02269, EC 3.5.2.2). Catalysed by dihydropyrimidinase: DPYS (113252841).
3) 3-Ureidopropionate <=> beta-Alanine. 3-Ureidopropionate + H2O <=> beta-Alanine + CO2 + Ammonia (R00905, EC 3.5.1.6). Catalysed by beta-ureidopropionase: UPB1 (113247065).
4) New starting compound: Thymine => (R)-5,6-Dihydrothymine. (R)-5,6-Dihydrothymine + NADP+ <=> Thymine + NADPH + H+ (R01415, EC 1.3.1.2). Catalysed by dihydropyrimidine dehydrogenase (NADP+): DPYD.
5) (R)-5,6-Dihydrothymine => (R)-3-Ureidoisobutyrate. (R)-5,6-Dihydrothymine + H2O <=> (R)-3-Ureidoisobutyrate (R03055, EC 3.5.2.2). Catalysed by dihydropyrimidinase: DPYS.
6) (R)-3-Ureidoisobutyrate => (R)-3-Amino-2-methylpropanoate. (R)-3-Ureidoisobutyrate + H2O <=> (R)-3-Amino-2-methylpropanoate + CO2 + Ammonia (R04666, EC 3.5.1.6). Catalysed by beta-ureidopropionase: UPB1.

[Malonate semialdehyde pathway, propanoyl-CoA => acetyl-CoA (module M00013, partly present)]
1) Propanoyl-CoA <=> Propenoyl-CoA. Electron-transferring flavoprotein + Propanoyl-CoA <=> Reduced electron-transferring flavoprotein + Propenoyl-CoA (R04432, EC 1.3.8.1). Catalysed by butyryl-CoA dehydrogenase: ACADS (113267053). Alternatively: Propanoyl-CoA + Oxygen <=> Propenoyl-CoA + Hydrogen peroxide (R12356, EC 1.3.3.6). Catalysed by acyl-CoA oxidase: ACOX1 (113244611), ACOX3 (113245696).
2) Propenoyl-CoA <=> 3-Hydroxypropionyl-CoA. 3-Hydroxypropionyl-CoA <=> Propenoyl-CoA + H2O (R03045, EC 4.2.1.17). Catalysed by enoyl-CoA hydratase: ECHS1 (113252096); enoyl-CoA hydratase / 3-hydroxyacyl-CoA dehydrogenase / 3,2-trans-enoyl-CoA isomerase: EHHADH (113254101); enoyl-CoA hydratase / long-chain 3-hydroxyacyl-CoA dehydrogenase: HADHA (113270772).
3) 3-Hydroxypropionyl-CoA <=> 3-Hydroxypropanoate. 3-Hydroxypropanoate + CoA <=> 3-Hydroxypropionyl-CoA + H2O (R03158, EC 3.1.2.4). Catalysed by 3-hydroxyisobutyryl-CoA hydrolase: HIBCH (113250659).
4) 3-Hydroxypropanoate <=> 3-Oxopropanoate. Reaction R01608. No gene is listed for this step.
5) 3-Oxopropanoate => Acetyl-CoA. 3-Oxopropanoate + CoA + NAD+ <=> Acetyl-CoA + CO2 + NADH + H+ (R00705, EC 1.2.1.18, 1.2.1.27). Catalysed by malonate-semialdehyde dehydrogenase (acetylating) / methylmalonate-semialdehyde dehydrogenase: ALDH6A1 (113270345). Alternatively: 3-Oxopropanoate + CoA + NADP+ <=> Acetyl-CoA + CO2 + NADPH + H+ (R00706, EC 1.2.1.18). Catalysed by malonate-semialdehyde dehydrogenase (acetylating) / methylmalonate-semialdehyde dehydrogenase: ALDH6A1.

[Further reactions]
  beta-Alanine <=> 3-Oxopropanoate. beta-Alanine + 2-Oxoglutarate <=> 3-Oxopropanoate + L-Glutamate (R00908, EC 2.6.1.19). Catalysed by 4-aminobutyrate aminotransferase / (S)-3-amino-2-methylpropionate transaminase: ABAT (113270819).
  beta-Alanine <=> beta-Alanyl-L-lysine. ATP + L-Lysine + beta-Alanine <=> ADP + Orthophosphate + beta-Alanyl-L-lysine (R00910, EC 6.3.2.11). Catalysed by carnosine synthase: CARNS1 (113244030).
  beta-Alanine => beta-Alanyl-L-arginine. ATP + L-Arginine + beta-Alanine <=> ADP + Orthophosphate + beta-Alanyl-L-arginine (R00912, EC 6.3.2.11). Catalysed by carnosine synthase: CARNS1.
  beta-Alanine => Carnosine. ATP + L-Histidine + beta-Alanine <=> ADP + Orthophosphate + Carnosine (R01164, EC 6.3.2.11). Catalysed by carnosine synthase: CARNS1.
  Carnosine => beta-Alanine + L-Histidine. Carnosine + H2O <=> beta-Alanine + L-Histidine (R01166, EC 3.4.13.18, 3.4.13.20). Catalysed by beta-Ala-His dipeptidase: CNDP1 (113253529); cytosolic nonspecific dipeptidase: CNDP2 (113253527).
  beta-Alanine => beta-Alanyl-N(pi)-methyl-L-histidine. ATP + N(pi)-Methyl-L-histidine + beta-Alanine <=> ADP + Orthophosphate + beta-Alanyl-N(pi)-methyl-L-histidine (R03286, EC 6.3.2.11). Catalysed by carnosine synthase: CARNS1.
  beta-Alanyl-N(pi)-methyl-L-histidine => beta-Alanine. beta-Alanyl-N(pi)-methyl-L-histidine + H2O <=> beta-Alanine + N(pi)-Methyl-L-histidine (R03288, EC 3.4.13.20). Catalysed by beta-Ala-His dipeptidase: CNDP1.
  L-Aspartate => beta-Alanine. L-Aspartate <=> beta-Alanine + CO2 (R00489, EC 4.1.1.11, 4.1.1.15). Catalysed by glutamate decarboxylase: 113253470, GAD2 (113241322), GAD1 (113250787); sulfinoalanine decarboxylase / aspartate 1-decarboxylase: GADL1 (113253846).
  Malonyl-CoA => Acetyl-CoA. Malonyl-CoA <=> Acetyl-CoA + CO2 (R00233, EC 4.1.1.9). Catalysed by malonyl-CoA decarboxylase: MLYCD (113252546).
  Spermine => Spermidine + 3-Aminopropanal. Spermine + Oxygen + H2O <=> Spermidine + 3-Aminopropanal + Hydrogen peroxide (R09076, EC 1.5.3.16). Catalysed by spermine oxidase: SMOX (113258376).
  3-Aminopropanal => beta-Alanine. 3-Aminopropanal + NAD+ + H2O <=> beta-Alanine + NADH + H+ (R00904, EC 1.2.1.3, 1.2.1.5). Catalysed by aldehyde dehydrogenase (NAD+): ALDH3A2 (113271270), ALDH1B1 (113260433), ALDH2 (113266971), ALDH16A1 (113243301); aldehyde dehydrogenase (NAD(P)+): ALDH3A1 (113271268), ALDH3B1 (113244008), ALDH3B2 (113244012); aldehyde dehydrogenase family 9 member A1: ALDH9A1 (113268692); aldehyde dehydrogenase family 7 member A1: ALDH7A1 (113261663).
  4-Aminobutyraldehyde => 4-Aminobutanoate. 4-Aminobutyraldehyde + NAD+ + H2O <=> 4-Aminobutanoate + NADH + H+ (R02549, EC 1.2.1.3). Catalysed by aldehyde dehydrogenase (NAD+): ALDH3A2, ALDH1B1, ALDH2, ALDH16A1; aldehyde dehydrogenase family 9 member A1: ALDH9A1; aldehyde dehydrogenase family 7 member A1: ALDH7A1.
  1,3-Diaminopropane => 3-Aminopropanal. 1,3-Diaminopropane + Oxygen + H2O <=> 3-Aminopropanal + Ammonia + Hydrogen peroxide (R03139, EC 1.4.3.21). Catalysed by primary-amine oxidase: AOC2 (113250055), 113265394.

[Compounds on the reference map, across all species]
Acetyl-CoA; L-Aspartate; Malonyl-CoA; beta-Alanine; Propanoyl-CoA; Uracil; L-Histidine; 3-Oxopropanoate; Spermidine; 4-Aminobutanoate; Malonate; Carnosine; 5,6-Dihydrouracil; 4-Aminobutyraldehyde; Spermine; Propynoate; Pantothenate; Propenoyl-CoA; 1,3-Diaminopropane; 3-Hydroxypropanoate; N-Acetyl-beta-alanine; beta-Alanyl-N(pi)-methyl-L-histidine; beta-Alanyl-CoA; 3-Ureidopropionate; D-4'-Phosphopantothenate; Quinolinate; beta-Alanyl-L-arginine; beta-Alanyl-L-lysine; 3-Aminopropanal; 3-Hydroxypropionyl-CoA; beta-Nitropropanoate; 3-Aminopropiononitrile

[Modules complete in this genome]
  Pyrimidine degradation, uracil => beta-alanine, thymine => 3-aminoisobutanoate (M00046)

[Related pathways]
  Fatty acid biosynthesis; Pyrimidine metabolism; Alanine, aspartate and glutamate metabolism; Arginine and proline metabolism; Propanoate metabolism; Pantothenate and CoA biosynthesis
